A KEGG organism pathway
Organism: Bacillus mycoides WSBC 10204 (Prokaryotes > Bacteria > Bacilli > Bacillus)
Genes are placed on KEGG's reference pathway by orthology. The organism may not use every step.

## Reaction sequence 1
(1) L-Aspartate => 4-Phospho-L-aspartate. ATP + L-Aspartate <=> ADP + 4-Phospho-L-aspartate (R00480, EC 2.7.2.4). Catalysed by aspartate kinase: dapG2 (bwei_1158), dapG1 (bwei_3213).
(2) 4-Phospho-L-aspartate => L-Aspartate 4-semialdehyde. L-Aspartate 4-semialdehyde + Orthophosphate + NADP+ <=> 4-Phospho-L-aspartate + NADPH + H+ (R02291, EC 1.2.1.11). Catalysed by aspartate-semialdehyde dehydrogenase: asd1 (bwei_1157), asd2 (bwei_2603).
(3) L-Aspartate 4-semialdehyde => (2S,4S)-4-Hydroxy-2,3,4,5-tetrahydrodipicolinate. L-Aspartate 4-semialdehyde + Pyruvate <=> (2S,4S)-4-Hydroxy-2,3,4,5-tetrahydrodipicolinate + H2O (R10147, EC 4.3.3.7). Catalysed by 4-hydroxy-tetrahydrodipicolinate synthase: dapA1 (bwei_1159), dapA2 (bwei_2197).
(4) (2S,4S)-4-Hydroxy-2,3,4,5-tetrahydrodipicolinate => 2,3,4,5-Tetrahydrodipicolinate. 2,3,4,5-Tetrahydrodipicolinate + NAD+ + H2O <=> (2S,4S)-4-Hydroxy-2,3,4,5-tetrahydrodipicolinate + NADH + H+ (R04198, EC 1.17.1.8). Catalysed by 4-hydroxy-tetrahydrodipicolinate reductase: dapB (bwei_3457). Alternatively: 2,3,4,5-Tetrahydrodipicolinate + NADP+ + H2O <=> (2S,4S)-4-Hydroxy-2,3,4,5-tetrahydrodipicolinate + NADPH + H+ (R04199, EC 1.17.1.8). Catalysed by 4-hydroxy-tetrahydrodipicolinate reductase: dapB.
(5) 2,3,4,5-Tetrahydrodipicolinate => N-Acetyl-L-2-amino-6-oxopimelate. 2,3,4,5-Tetrahydrodipicolinate + Acetyl-CoA + H2O <=> N-Acetyl-L-2-amino-6-oxopimelate + CoA (R04364, EC 2.3.1.89). Catalysed by tetrahydrodipicolinate N-acetyltransferase: dapD (bwei_0972).
(6) N-Acetyl-L-2-amino-6-oxopimelate => N6-Acetyl-LL-2,6-diaminoheptanedioate. N6-Acetyl-LL-2,6-diaminoheptanedioate + 2-Oxoglutarate <=> N-Acetyl-L-2-amino-6-oxopimelate + L-Glutamate (R04467, EC 2.6.1.-). Catalysed by aminotransferase: patA (bwei_0943).
(7) N6-Acetyl-LL-2,6-diaminoheptanedioate <=> LL-2,6-Diaminoheptanedioate. N6-Acetyl-LL-2,6-diaminoheptanedioate + H2O <=> Acetate + LL-2,6-Diaminoheptanedioate (R02733, EC 3.5.1.47). Catalysed by N-acetyldiaminopimelate deacetylase: ykuR (bwei_0973).
(8) LL-2,6-Diaminoheptanedioate <=> meso-2,6-Diaminoheptanedioate (R02735, EC 5.1.1.7). Catalysed by diaminopimelate epimerase: dapF (bwei_4832).
(9) meso-2,6-Diaminoheptanedioate => L-Lysine. meso-2,6-Diaminoheptanedioate <=> L-Lysine + CO2 (R00451, EC 4.1.1.20). Catalysed by diaminopimelate decarboxylase: lysA (bwei_3578).

## Reaction sequence 2 (genes listed for only part of it)
(1) L-Aspartate => 4-Phospho-L-aspartate. Reaction R00480 (dapG2, dapG1), as in step 1 of reaction sequence 1.
(2) 4-Phospho-L-aspartate => L-Aspartate 4-semialdehyde. Reaction R02291 (asd1, asd2), as in step 2 of reaction sequence 1.
(3) L-Aspartate 4-semialdehyde => (2S,4S)-4-Hydroxy-2,3,4,5-tetrahydrodipicolinate. Reaction R10147 (dapA1, dapA2), as in step 3 of reaction sequence 1.
(4) (2S,4S)-4-Hydroxy-2,3,4,5-tetrahydrodipicolinate => 2,3,4,5-Tetrahydrodipicolinate. Reaction R04198 (dapB), as in step 4 of reaction sequence 1. Alternatively: Reaction R04199 (dapB), as in step 4 of reaction sequence 1.
(5) 2,3,4,5-Tetrahydrodipicolinate => N-Succinyl-2-L-amino-6-oxoheptanedioate. Reaction R04365. No gene is listed for this step.
(6) N-Succinyl-2-L-amino-6-oxoheptanedioate <=> N-Succinyl-LL-2,6-diaminoheptanedioate. N-Succinyl-LL-2,6-diaminoheptanedioate + 2-Oxoglutarate <=> N-Succinyl-2-L-amino-6-oxoheptanedioate + L-Glutamate (R04475, EC 2.6.1.17). Catalysed by acetylornithine/N-succinyldiaminopimelate aminotransferase: argD (bwei_0820), argD (bwei_2007).
(7) N-Succinyl-LL-2,6-diaminoheptanedioate => LL-2,6-Diaminoheptanedioate. N-Succinyl-LL-2,6-diaminoheptanedioate + H2O <=> Succinate + LL-2,6-Diaminoheptanedioate (R02734, EC 3.5.1.18). Catalysed by succinyl-diaminopimelate desuccinylase: ytjP (bwei_0185).
(8) LL-2,6-Diaminoheptanedioate <=> meso-2,6-Diaminoheptanedioate. Reaction R02735 (dapF), as in step 8 of reaction sequence 1.
(9) meso-2,6-Diaminoheptanedioate => L-Lysine. Reaction R00451 (lysA), as in step 9 of reaction sequence 1.

## Further reactions
- 2,3,4,5-Tetrahydrodipicolinate <=> LL-2,6-Diaminoheptanedioate. LL-2,6-Diaminoheptanedioate + 2-Oxoglutarate <=> 2,3,4,5-Tetrahydrodipicolinate + L-Glutamate + H2O (R07613, EC 2.6.1.83). Catalysed by LL-diaminopimelate aminotransferase: aspB2 (bwei_2126).
- meso-2,6-Diaminoheptanedioate => UDP-N-acetylmuramoyl-L-alanyl-gamma-D-glutamyl-meso-2,6-diaminopimelate. ATP + UDP-N-acetylmuramoyl-L-alanyl-D-glutamate + meso-2,6-Diaminoheptanedioate <=> ADP + Orthophosphate + UDP-N-acetylmuramoyl-L-alanyl-gamma-D-glutamyl-meso-2,6-diaminopimelate (R02788, EC 6.3.2.13). Catalysed by UDP-N-acetylmuramoyl-L-alanyl-D-glutamate--2,6-diaminopimelate ligase: murE (bwei_1040).
- UDP-N-acetylmuramoyl-L-alanyl-gamma-D-glutamyl-meso-2,6-diaminopimelate => UDP-N-acetylmuramoyl-L-alanyl-D-glutamyl-6-carboxy-L-lysyl-D-alanyl-D-alanine. ATP + UDP-N-acetylmuramoyl-L-alanyl-gamma-D-glutamyl-meso-2,6-diaminopimelate + D-Alanyl-D-alanine <=> ADP + Orthophosphate + UDP-N-acetylmuramoyl-L-alanyl-D-glutamyl-6-carboxy-L-lysyl-D-alanyl-D-alanine (R04617, EC 6.3.2.10). Catalysed by UDP-N-acetylmuramoyl-tripeptide--D-alanyl-D-alanine ligase: murF (bwei_2840), bwei_5497.
- L-Homoserine <=> L-Aspartate 4-semialdehyde. L-Homoserine + NAD+ <=> L-Aspartate 4-semialdehyde + NADH + H+ (R01773, EC 1.1.1.3). Catalysed by homoserine dehydrogenase: hom1 (bwei_2303), hom2 (bwei_3049), hom3 (bwei_4379).
- L-Homoserine <=> L-Aspartate 4-semialdehyde. L-Homoserine + NADP+ <=> L-Aspartate 4-semialdehyde + NADPH + H+ (R01775, EC 1.1.1.3). Catalysed by homoserine dehydrogenase: hom1, hom2, hom3.

The pathway described above: Lysine biosynthesis - Bacillus mycoides WSBC 10204
KEGG pathway bww00300
Class: Metabolism > Amino acid metabolism

## Modules complete in this genome
- Lysine biosynthesis, DAP aminotransferase pathway, aspartate => lysine (M00527)
- Lysine biosynthesis, acetyl-DAP pathway, aspartate => lysine (M00525)
